Pathway: Fatty acid biosynthesis - Zootoca vivipara (common lizard)
KEGG pathway zvi00061
Organism: Zootoca vivipara (common lizard) (Eukaryotes > Animals > Reptiles > Squamata)
Genes are placed on KEGG's reference pathway by orthology. The organism may not use every step.
Class: Metabolism > Lipid metabolism

Fatty acid biosynthesis, elongation (module M00083, complete in this genome)
Step 1: Acetyl-[acyl-carrier protein] + Malonyl-[acyl-carrier protein] => Acetoacetyl-[acp]. Acetyl-[acyl-carrier protein] + Malonyl-[acyl-carrier protein] <=> Acetoacetyl-[acp] + CO2 + Acyl-carrier protein (R04355, EC 2.3.1.179, 2.3.1.85). Catalysed by fatty acid synthase, animal type: FASN (118079765); 3-oxoacyl-[acyl-carrier-protein] synthase II: OXSM (118092371).
Step 2: Acetoacetyl-[acp] <=> (3R)-3-Hydroxybutanoyl-[acyl-carrier protein]. (3R)-3-Hydroxybutanoyl-[acyl-carrier protein] + NADP+ <=> Acetoacetyl-[acp] + NADPH + H+ (R04533, EC 2.3.1.85, 1.1.1.-). Catalysed by fatty acid synthase, animal type: FASN; carbonyl reductase 4 / 3-oxoacyl-[acyl-carrier protein] reductase beta subunit: CBR4 (118084430).
Step 3: (3R)-3-Hydroxybutanoyl-[acyl-carrier protein] <=> But-2-enoyl-[acyl-carrier protein]. (3R)-3-Hydroxybutanoyl-[acyl-carrier protein] <=> But-2-enoyl-[acyl-carrier protein] + H2O (R04428, EC 2.3.1.85, 4.2.1.-). Catalysed by fatty acid synthase, animal type: FASN; 3-hydroxyacyl-thioester dehydratase, animal type: HTD2 (118080860).
Step 4: But-2-enoyl-[acyl-carrier protein] <=> Butyryl-[acp]. Butyryl-[acp] + NADP+ <=> But-2-enoyl-[acyl-carrier protein] + NADPH + H+ (R04430, EC 2.3.1.85, 1.3.1.-). Catalysed by fatty acid synthase, animal type: FASN; mitochondrial enoyl-[acyl-carrier protein] reductase / trans-2-enoyl-CoA reductase: MECR (118087529).
Step 5: Butyryl-[acp] + Malonyl-[acyl-carrier protein] => 3-Oxohexanoyl-[acp]. Butyryl-[acp] + Malonyl-[acyl-carrier protein] <=> 3-Oxohexanoyl-[acp] + CO2 + Acyl-carrier protein (R04952, EC 2.3.1.179, 2.3.1.85). Catalysed by fatty acid synthase, animal type: FASN; 3-oxoacyl-[acyl-carrier-protein] synthase II: OXSM.
Step 6: 3-Oxohexanoyl-[acp] <=> (3R)-3-Hydroxyhexanoyl-[acyl-carrier protein]. (3R)-3-Hydroxyhexanoyl-[acyl-carrier protein] + NADP+ <=> 3-Oxohexanoyl-[acp] + NADPH + H+ (R04953, EC 2.3.1.85, 1.1.1.-). Catalysed by fatty acid synthase, animal type: FASN; carbonyl reductase 4 / 3-oxoacyl-[acyl-carrier protein] reductase beta subunit: CBR4.
Step 7: (3R)-3-Hydroxyhexanoyl-[acyl-carrier protein] <=> trans-Hex-2-enoyl-[acp]. (3R)-3-Hydroxyhexanoyl-[acyl-carrier protein] <=> trans-Hex-2-enoyl-[acp] + H2O (R04954, EC 2.3.1.85, 4.2.1.-). Catalysed by fatty acid synthase, animal type: FASN; 3-hydroxyacyl-thioester dehydratase, animal type: HTD2.
Step 8: trans-Hex-2-enoyl-[acp] <=> Hexanoyl-[acp]. Hexanoyl-[acp] + NADP+ <=> trans-Hex-2-enoyl-[acp] + NADPH + H+ (R04956, EC 2.3.1.85, 1.3.1.-). Catalysed by fatty acid synthase, animal type: FASN; mitochondrial enoyl-[acyl-carrier protein] reductase / trans-2-enoyl-CoA reductase: MECR.
Step 9: Hexanoyl-[acp] + Malonyl-[acyl-carrier protein] => 3-Oxooctanoyl-[acp]. Hexanoyl-[acp] + Malonyl-[acyl-carrier protein] <=> 3-Oxooctanoyl-[acp] + CO2 + Acyl-carrier protein (R04957, EC 2.3.1.179, 2.3.1.85). Catalysed by fatty acid synthase, animal type: FASN; 3-oxoacyl-[acyl-carrier-protein] synthase II: OXSM.
Step 10: 3-Oxooctanoyl-[acp] <=> (3R)-3-Hydroxyoctanoyl-[acyl-carrier protein]. (3R)-3-Hydroxyoctanoyl-[acyl-carrier protein] + NADP+ <=> 3-Oxooctanoyl-[acp] + NADPH + H+ (R04536, EC 2.3.1.85, 1.1.1.-). Catalysed by fatty acid synthase, animal type: FASN; carbonyl reductase 4 / 3-oxoacyl-[acyl-carrier protein] reductase beta subunit: CBR4.
Step 11: (3R)-3-Hydroxyoctanoyl-[acyl-carrier protein] <=> trans-Oct-2-enoyl-[acp]. (3R)-3-Hydroxyoctanoyl-[acyl-carrier protein] <=> trans-Oct-2-enoyl-[acp] + H2O (R04537, EC 2.3.1.85, 4.2.1.-). Catalysed by fatty acid synthase, animal type: FASN; 3-hydroxyacyl-thioester dehydratase, animal type: HTD2.
Step 12: trans-Oct-2-enoyl-[acp] <=> Octanoyl-[acp]. Octanoyl-[acp] + NADP+ <=> trans-Oct-2-enoyl-[acp] + NADPH + H+ (R04959, EC 2.3.1.85, 1.3.1.-). Catalysed by fatty acid synthase, animal type: FASN; mitochondrial enoyl-[acyl-carrier protein] reductase / trans-2-enoyl-CoA reductase: MECR.
Step 13: Octanoyl-[acp] + Malonyl-[acyl-carrier protein] => 3-Oxodecanoyl-[acp]. Octanoyl-[acp] + Malonyl-[acyl-carrier protein] <=> 3-Oxodecanoyl-[acp] + CO2 + Acyl-carrier protein (R04960, EC 2.3.1.179, 2.3.1.85). Catalysed by fatty acid synthase, animal type: FASN; 3-oxoacyl-[acyl-carrier-protein] synthase II: OXSM.
Step 14: 3-Oxodecanoyl-[acp] <=> (3R)-3-Hydroxydecanoyl-[acyl-carrier protein]. (3R)-3-Hydroxydecanoyl-[acyl-carrier protein] + NADP+ <=> 3-Oxodecanoyl-[acp] + NADPH (R04534, EC 2.3.1.85, 1.1.1.-). Catalysed by fatty acid synthase, animal type: FASN; carbonyl reductase 4 / 3-oxoacyl-[acyl-carrier protein] reductase beta subunit: CBR4.
Step 15: (3R)-3-Hydroxydecanoyl-[acyl-carrier protein] <=> trans-Dec-2-enoyl-[acp]. (3R)-3-Hydroxydecanoyl-[acyl-carrier protein] <=> trans-Dec-2-enoyl-[acp] + H2O (R04535, EC 2.3.1.85, 4.2.1.-). Catalysed by fatty acid synthase, animal type: FASN; 3-hydroxyacyl-thioester dehydratase, animal type: HTD2.
Step 16: trans-Dec-2-enoyl-[acp] <=> Decanoyl-[acp]. Decanoyl-[acp] + NADP+ <=> trans-Dec-2-enoyl-[acp] + NADPH + H+ (R04962, EC 2.3.1.85, 1.3.1.-). Catalysed by fatty acid synthase, animal type: FASN; mitochondrial enoyl-[acyl-carrier protein] reductase / trans-2-enoyl-CoA reductase: MECR.
Step 17: Decanoyl-[acp] + Malonyl-[acyl-carrier protein] => 3-Oxododecanoyl-[acp]. Decanoyl-[acp] + Malonyl-[acyl-carrier protein] <=> 3-Oxododecanoyl-[acp] + CO2 + Acyl-carrier protein (R04963, EC 2.3.1.179, 2.3.1.85). Catalysed by fatty acid synthase, animal type: FASN; 3-oxoacyl-[acyl-carrier-protein] synthase II: OXSM.
Step 18: 3-Oxododecanoyl-[acp] <=> (3R)-3-Hydroxydodecanoyl-[acyl-carrier protein]. (3R)-3-Hydroxydodecanoyl-[acyl-carrier protein] + NADP+ <=> 3-Oxododecanoyl-[acp] + NADPH + H+ (R04964, EC 2.3.1.85, 1.1.1.-). Catalysed by fatty acid synthase, animal type: FASN; carbonyl reductase 4 / 3-oxoacyl-[acyl-carrier protein] reductase beta subunit: CBR4.
Step 19: (3R)-3-Hydroxydodecanoyl-[acyl-carrier protein] <=> trans-Dodec-2-enoyl-[acp]. (3R)-3-Hydroxydodecanoyl-[acyl-carrier protein] <=> trans-Dodec-2-enoyl-[acp] + H2O (R04965, EC 2.3.1.85, 4.2.1.-). Catalysed by fatty acid synthase, animal type: FASN; 3-hydroxyacyl-thioester dehydratase, animal type: HTD2.
Step 20: trans-Dodec-2-enoyl-[acp] <=> Dodecanoyl-[acyl-carrier protein]. Dodecanoyl-[acyl-carrier protein] + NADP+ <=> trans-Dodec-2-enoyl-[acp] + NADPH + H+ (R04725, EC 2.3.1.85, 1.3.1.-). Catalysed by fatty acid synthase, animal type: FASN; mitochondrial enoyl-[acyl-carrier protein] reductase / trans-2-enoyl-CoA reductase: MECR.
Step 21: Dodecanoyl-[acyl-carrier protein] + Malonyl-[acyl-carrier protein] => 3-Oxotetradecanoyl-[acp]. Dodecanoyl-[acyl-carrier protein] + Malonyl-[acyl-carrier protein] <=> 3-Oxotetradecanoyl-[acp] + CO2 + Acyl-carrier protein (R04726, EC 2.3.1.179, 2.3.1.85). Catalysed by fatty acid synthase, animal type: FASN; 3-oxoacyl-[acyl-carrier-protein] synthase II: OXSM.
Step 22: 3-Oxotetradecanoyl-[acp] <=> (3R)-3-Hydroxytetradecanoyl-[acyl-carrier protein]. (3R)-3-Hydroxytetradecanoyl-[acyl-carrier protein] + NADP+ <=> 3-Oxotetradecanoyl-[acp] + NADPH + H+ (R04566, EC 2.3.1.85, 1.1.1.-). Catalysed by fatty acid synthase, animal type: FASN; carbonyl reductase 4 / 3-oxoacyl-[acyl-carrier protein] reductase beta subunit: CBR4.
Step 23: (3R)-3-Hydroxytetradecanoyl-[acyl-carrier protein] <=> trans-Tetradec-2-enoyl-[acp]. (3R)-3-Hydroxytetradecanoyl-[acyl-carrier protein] <=> trans-Tetradec-2-enoyl-[acp] + H2O (R04568, EC 2.3.1.85, 4.2.1.-). Catalysed by fatty acid synthase, animal type: FASN; 3-hydroxyacyl-thioester dehydratase, animal type: HTD2.
Step 24: trans-Tetradec-2-enoyl-[acp] <=> Tetradecanoyl-[acp]. Tetradecanoyl-[acp] + NADP+ <=> trans-Tetradec-2-enoyl-[acp] + NADPH + H+ (R04967, EC 2.3.1.85, 1.3.1.-). Catalysed by fatty acid synthase, animal type: FASN; mitochondrial enoyl-[acyl-carrier protein] reductase / trans-2-enoyl-CoA reductase: MECR.
Step 25: Tetradecanoyl-[acp] + Malonyl-[acyl-carrier protein] => 3-Oxohexadecanoyl-[acp]. Tetradecanoyl-[acp] + Malonyl-[acyl-carrier protein] <=> 3-Oxohexadecanoyl-[acp] + CO2 + Acyl-carrier protein (R04968, EC 2.3.1.179, 2.3.1.85). Catalysed by fatty acid synthase, animal type: FASN; 3-oxoacyl-[acyl-carrier-protein] synthase II: OXSM.
Step 26: 3-Oxohexadecanoyl-[acp] <=> (3R)-3-Hydroxypalmitoyl-[acyl-carrier protein]. (3R)-3-Hydroxypalmitoyl-[acyl-carrier protein] + NADP+ <=> 3-Oxohexadecanoyl-[acp] + NADPH + H+ (R04543, EC 2.3.1.85, 1.1.1.-). Catalysed by fatty acid synthase, animal type: FASN; carbonyl reductase 4 / 3-oxoacyl-[acyl-carrier protein] reductase beta subunit: CBR4.
Step 27: (3R)-3-Hydroxypalmitoyl-[acyl-carrier protein] <=> trans-Hexadec-2-enoyl-[acp]. (3R)-3-Hydroxypalmitoyl-[acyl-carrier protein] <=> trans-Hexadec-2-enoyl-[acp] + H2O (R04544, EC 2.3.1.85, 4.2.1.-). Catalysed by fatty acid synthase, animal type: FASN; 3-hydroxyacyl-thioester dehydratase, animal type: HTD2.
Step 28: trans-Hexadec-2-enoyl-[acp] <=> Hexadecanoyl-[acp]. Hexadecanoyl-[acp] + NADP+ <=> trans-Hexadec-2-enoyl-[acp] + NADPH + H+ (R04970, EC 2.3.1.85, 1.3.1.-). Catalysed by fatty acid synthase, animal type: FASN; mitochondrial enoyl-[acyl-carrier protein] reductase / trans-2-enoyl-CoA reductase: MECR.

Fatty acid biosynthesis, initiation (module M00082, complete in this genome)
Step 1: Acetyl-CoA <=> Malonyl-CoA. ATP + Acetyl-CoA + HCO3- <=> ADP + Orthophosphate + Malonyl-CoA (R00742, EC 6.4.1.2). Catalysed by acetyl-CoA carboxylase / biotin carboxylase 2: ACACB (118094218); acetyl-CoA carboxylase / biotin carboxylase 1: ACACA (118096979).
Step 2: Malonyl-CoA => Malonyl-[acyl-carrier protein]. Malonyl-CoA + Acyl-carrier protein <=> CoA + Malonyl-[acyl-carrier protein] (R01626, EC 2.3.1.39, 2.3.1.85). Catalysed by [acyl-carrier-protein] S-malonyltransferase: MCAT (118096531); fatty acid synthase, animal type: FASN.
Step 3: From the substrate of step 1: Acetyl-CoA => Acetyl-[acyl-carrier protein]. Acetyl-CoA + Acyl-carrier protein <=> CoA + Acetyl-[acyl-carrier protein] (R01624, EC 2.3.1.85). Catalysed by fatty acid synthase, animal type: FASN.
Step 4: Acetyl-[acyl-carrier protein] + Malonyl-[acyl-carrier protein] => Acetoacetyl-[acp]. Reaction R04355 (FASN, OXSM), as in step 1 of module M00083.

Further reactions
* Hexadecanoic acid => Palmitoyl-CoA. ATP + Hexadecanoic acid + CoA <=> AMP + Palmitoyl-CoA + Diphosphate (R01280, EC 6.2.1.3). Catalysed by long-chain-fatty-acid---CoA ligase: ACSL6 (118080349), ACSL1 (118083393), ACSL4 (118084305), ACSL3 (118093388), ACSL5 (118093391); long-chain-fatty-acid---CoA ligase: ACSBG2 (118086381), ACSBG1 (118096292).
* Acyl-[acyl-carrier protein] + Malonyl-[acyl-carrier protein] => 3-Oxoacyl-[acyl-carrier protein]. Acyl-[acyl-carrier protein] + Malonyl-[acyl-carrier protein] <=> 3-Oxoacyl-[acyl-carrier protein] + CO2 + Acyl-carrier protein (R02768, EC 2.3.1.179). Catalysed by 3-oxoacyl-[acyl-carrier-protein] synthase II: OXSM.
* 3-Oxoacyl-[acyl-carrier protein] <=> (3R)-3-Hydroxyacyl-[acyl-carrier protein]. (3R)-3-Hydroxyacyl-[acyl-carrier protein] + NADP+ <=> 3-Oxoacyl-[acyl-carrier protein] + NADPH + H+ (R02767, EC 1.1.1.-). Catalysed by carbonyl reductase 4 / 3-oxoacyl-[acyl-carrier protein] reductase beta subunit: CBR4.
* (3R)-3-Hydroxyacyl-[acyl-carrier protein] <=> trans-2,3-Dehydroacyl-[acyl-carrier protein]. (3R)-3-Hydroxyacyl-[acyl-carrier protein] <=> trans-2,3-Dehydroacyl-[acyl-carrier protein] + H2O (R10208, EC 4.2.1.-). Catalysed by 3-hydroxyacyl-thioester dehydratase, animal type: HTD2.
* trans-2,3-Dehydroacyl-[acyl-carrier protein] <=> Acyl-[acyl-carrier protein]. Acyl-[acyl-carrier protein] + NADP+ <=> trans-2,3-Dehydroacyl-[acyl-carrier protein] + NADPH + H+ (R01404, EC 1.3.1.-). Catalysed by fatty acid synthase, animal type: FASN; mitochondrial enoyl-[acyl-carrier protein] reductase / trans-2-enoyl-CoA reductase: MECR.
* Hexadecanoyl-[acp] + Malonyl-[acyl-carrier protein] => 3-Oxostearoyl-[acp]. Hexadecanoyl-[acp] + Malonyl-[acyl-carrier protein] <=> 3-Oxostearoyl-[acp] + Acyl-carrier protein + CO2 (R07762, EC 2.3.1.179). Catalysed by 3-oxoacyl-[acyl-carrier-protein] synthase II: OXSM.
* Tetradecanoyl-[acp] => Tetradecanoic acid. Tetradecanoyl-[acp] + H2O <=> Acyl-carrier protein + Tetradecanoic acid (R08159, EC 3.1.2.14). Catalysed by fatty acid synthase, animal type: FASN.
* Hexadecanoyl-[acp] => Hexadecanoic acid. Hexadecanoyl-[acp] + H2O <=> Acyl-carrier protein + Hexadecanoic acid (R01706, EC 2.3.1.85). Catalysed by fatty acid synthase, animal type: FASN.
* Malonyl-CoA + Acetyl-CoA => Long-chain fatty acid. Acetyl-CoA + n Malonyl-CoA + 2n NADPH + 2n H+ <=> Long-chain fatty acid + n CO2 + 2n NADP+ + (n+1) CoA + n H2O (R05188, EC 2.3.1.85). Catalysed by fatty acid synthase, animal type: FASN.
* Long-chain fatty acid => Long-chain acyl-CoA. ATP + Long-chain fatty acid + CoA <=> AMP + Diphosphate + Long-chain acyl-CoA (R00390, EC 6.2.1.3). Catalysed by long-chain-fatty-acid---CoA ligase: ACSL6, ACSL1, ACSL4, ACSL3, ACSL5; long-chain-fatty-acid---CoA ligase: ACSBG2, ACSBG1.
* Malonate => Malonyl-CoA. ATP + Malonate + CoA <=> AMP + Diphosphate + Malonyl-CoA (R12300, EC 6.2.1.76, 6.2.1.-). Catalysed by malonyl-CoA/methylmalonyl-CoA synthetase: ACSF3 (118086900).

Other genes on the map
* HSD17B8 (118081373): estradiol 17-beta-dehydrogenase 8 isoform X1 [K13370; EC 1.1.1.62, 1.1.1.239]

Modules complete in this genome
* beta-Oxidation, acyl-CoA synthesis (M00086)
* Fatty acid biosynthesis, initiation (M00082)
* Fatty acid biosynthesis, elongation (M00083)
* Fatty acid biosynthesis in mitochondria, animals (M00873)
